Cell cycle - Caulobacter - Salipiger abyssi
KEGG pathway paby04112
Organism: Salipiger abyssi (Prokaryotes > Bacteria > Alphaproteobacteria > Salipiger)
Derived from the reference map by orthology, which does not show that the pathway is active here.
Class: Cellular Processes > Cell growth and death

Cell cycle progression of Caulobacter crescentus is implemented by an elaborate transcriptional regulatory network. During the life cycle, Caulobacter divides asymmetrically producing two distinct cell types with specialized development programs. The sessile stalked cell immediately initiates a new round of division cycle, whereas the motile swarmer cell remains in the G1 phase for a defined interval before differentiating into the stalked cell and entering into the S phase. The division process is centered around three master regulator proteins, DnaA, GcrA, and CtrA. DnaA and GcrA together drive the synthesis of proteins needed to complete DNA replication. CtrA controls the transcription of a diverse group of genes, which are required for essential morphological, metabolic, and cell cycle events.

Interactions and regulation (reference wiring, genes placed by orthology)
- Ga0080574_TMP2348 [dnaA] induces expression of Ga0080574_TMP2785 [dnaB]/Ga0080574_TMP4218 [dnaB].
- Ga0080574_TMP4505 [cckA] activates Ga0080574_TMP3960 [chpT] by phosphorylation.
- Ga0080574_TMP3960 [chpT] activates Ga0080574_TMP1 [ctrA]/Ga0080574_TMP1568 [ctrA]/Ga0080574_TMP4016 [ctrA] by phosphorylation.
- Ga0080574_TMP1 [ctrA]/Ga0080574_TMP1568 [ctrA]/Ga0080574_TMP4016 [ctrA] induces expression of Ga0080574_TMP1179 [ftsQ], Ga0080574_TMP1177 [ftsZ], Ga0080574_TMP1178 [ftsA], Ga0080574_TMP1186 [ftsW], Ga0080574_TMP1185 [murG], Ga0080574_TMP1588 [ccrM], Ga0080574_TMP1449 [flp] and Ga0080574_TMP3846 [pleD].
- Ga0080574_TMP4086 [lon] inhibits Ga0080574_TMP1588 [ccrM].
- The complex of Ga0080574_TMP1398 [clpP] + Ga0080574_TMP1397 [clpX] inhibits Ga0080574_TMP1 [ctrA]/Ga0080574_TMP1568 [ctrA]/Ga0080574_TMP4016 [ctrA].

Genes
- Ga0080574_TMP4086: ATP-dependent Lon protease [K01338; EC 3.4.21.53]
- Ga0080574_TMP1398: ATP-dependent Clp protease proteolytic subunit ClpP [K01358; EC 3.4.21.92]
- Ga0080574_TMP2348: chromosomal replication initiator protein [K02313]
- Ga0080574_TMP2785: replicative DNA helicase [K02314; EC 5.6.2.3]
- Ga0080574_TMP4218: replicative DNA helicase [K02314; EC 5.6.2.3]
- Ga0080574_TMP3846: response regulator receiver modulated diguanylate cyclase [K02488; EC 2.7.7.65]
- Ga0080574_TMP1185: UDP-N-acetylglucosamine--N-acetylmuramyl-(pentapeptide) pyrophosphoryl-undecaprenol N-acetylglucosamine transferase [K02563; EC 2.4.1.227]
- Ga0080574_TMP1449: Flp pilus assembly protein, pilin Flp [K02651]
- Ga0080574_TMP1177: cell division protein FtsZ [K03531]
- Ga0080574_TMP1397: ATP-dependent Clp protease ATP-binding subunit ClpX [K03544]
- Ga0080574_TMP1186: cell division protein FtsW [K03588; EC 2.4.99.28]
- Ga0080574_TMP1179: cell division protein FtsQ [K03589]
- Ga0080574_TMP1178: cell division protein FtsA [K03590]
- Ga0080574_TMP4308: regulator of sigma E protease [K11749; EC 3.4.24.-]
- Ga0080574_TMP1588: modification methylase [K13581; EC 2.1.1.72]
- Ga0080574_TMP1: two-component system, cell cycle response regulator CtrA [K13584]
- Ga0080574_TMP1568: two-component system, OmpR family, response regulator TctD [K13584]
- Ga0080574_TMP4016: two component transcriptional regulator, winged helix family [K13584]
- Ga0080574_TMP4505: two-component system [K13587; EC 2.7.13.3]
- Ga0080574_TMP3960: histidine phosphotransferase ChpT [K13588]
